Tricarboxylic acid cycle in Caenorhabditis nigoni

Class: Carbohydrate metabolism. Proteins placed by automatic annotation (unreviewed entries).

Sub-pathway: isocitrate from oxaloacetate
Step 1 of 2: citrate synthase (unknown stereospecificity) (EC 2.3.3.16); citrate (Si)-synthase (EC 2.3.3.1). Genes: Cni-cts-1 (B9Z55_010540, A0A2G5UG95)
  oxaloacetate + acetyl-CoA + H2O = citrate + CoA + H(+) [RHEA:16845]
Step 2 of 2: aconitate hydratase (EC 4.2.1.3). Genes: Cni-aco-2 (B9Z55_011803, A0A2G5ULR3)
  citrate = D-threo-isocitrate [RHEA:10336]

Sub-pathway: succinate from succinyl-CoA (ligase route)
Step 1 of 1: succinate--CoA ligase (ADP-forming) (EC 6.2.1.5). Genes: Cni-suca-1 (B9Z55_023356, A0A2G5SPA6)
  succinate + ATP + CoA = succinyl-CoA + ADP + phosphate [RHEA:17661]
Step 1 of 1: succinate--CoA ligase (ADP-forming) (EC 6.2.1.5); succinate--CoA ligase (GDP-forming) (EC 6.2.1.4). Genes: Cnig_chr_X.g25921 (B9Z55_025921, A0A2G5T0X3), Cnig_chr_III.g8450 (B9Z55_008450, A0A2G5UMW5)
  succinate + ATP + CoA = succinyl-CoA + ADP + phosphate [RHEA:17661]
  GTP + succinate + CoA = succinyl-CoA + GDP + phosphate [RHEA:22120]
Step 1 of 1: succinate--CoA ligase (GDP-forming) (EC 6.2.1.4). Genes: Cni-sucg-1 (B9Z55_011948, A0A2G5TV39)
  GTP + succinate + CoA = succinyl-CoA + GDP + phosphate [RHEA:22120]

Sub-pathway: fumarate from succinate (eukaryal route)
Step 1 of 1: succinate dehydrogenase (EC 1.3.5.1). Genes: Cnig_chr_X.g25501 (B9Z55_025501, A0A2G5SYN7), Cni-sdhb-1 (B9Z55_004186, A0A2G5UV71), Cnig_chr_I.g2632 (B9Z55_002632, A0A2G5VLF6)
  a quinone + succinate = fumarate + a quinol [RHEA:40523]

Not placed at a step:
Other members. Genes: Cni-fum-1 (B9Z55_011376, A0A2G5UJT2)
